# Protein homeostasis > protein quality control > ER Quality Control (ERQC) machinery > BiP chaperone system > ERdj3B-BiP-SDF2 chaperone complex > component SDF2

Organism: Chenopodium quinoa
Source: MapMan bin assignment (MapMan store resource 546)

Genes assigned to this bin (3):
- aur62026991-ra
- aur62012468-ra
- aur62030831-ra

Identifier: 19.1.1.2.1.3
Parent bin: Protein homeostasis > protein quality control > ER Quality Control (ERQC) machinery > BiP chaperone system > ERdj3B-BiP-SDF2 chaperone complex
